Acetyl-CoA biosynthesis in Plenodomus tracheiphilus IPT5

Class: Metabolic intermediate biosynthesis. Proteins placed by automatic annotation (unreviewed entries).

Sub-pathway: acetyl-CoA from acetate
Step 1 of 2: acetate kinase (EC 2.7.2.1). Genes: T440DRAFT_466774 (A0A6A7BBL2)
  acetate + ATP = acetyl phosphate + ADP [RHEA:11352]
